Organism: Pseudobacter ginsenosidimutans. Proteins placed by automatic annotation (unreviewed entries).

Member: dTDP-4-dehydrorhamnose 3,5-epimerase (EC 5.1.3.13). Genes: EV199_4900 (A0A4Q7ML43), EV199_1148 (A0A4Q7N3E3)
  dTDP-4-dehydro-6-deoxy-alpha-D-glucose = dTDP-4-dehydro-beta-L-rhamnose [RHEA:16969]
Member: dTDP-4-dehydrorhamnose reductase (EC 1.1.1.133). Genes: EV199_5261 (A0A4Q7MGU9), EV199_4901 (A0A4Q7ML90)
  dTDP-beta-L-rhamnose + NADP(+) = dTDP-4-dehydro-beta-L-rhamnose + NADPH + H(+) [RHEA:21796]

Pathway: dTDP-L-rhamnose biosynthesis (carbohydrate biosynthesis) in Pseudobacter ginsenosidimutans.
